A KEGG organism pathway
Organism: Macrococcus armenti (Prokaryotes > Bacteria > Bacilli > Macrococcus)
Genes are placed on KEGG's reference pathway by orthology. The organism may not use every step.

Reactions
- L-Aspartate => 4-Phospho-L-aspartate. ATP + L-Aspartate <=> ADP + 4-Phospho-L-aspartate (R00480, EC 2.7.2.4). Catalysed by aspartate kinase: LAU42_05255.

Other genes on the map
- LAU42_05640: aspartate-semialdehyde dehydrogenase [K00133; EC 1.2.1.11]

The pathway described above: Monobactam biosynthesis - Macrococcus armenti
KEGG pathway mary00261
Class: Metabolism > Biosynthesis of other secondary metabolites
